Polypeptide chain elongation in Solidesulfovibrio carbinoliphilus subsp. oakridgensis

Class: Protein biosynthesis. Proteins placed by automatic annotation (unreviewed entries).

Other members. Genes: efp (DFW101_0891, G7Q5X0)
